Organism: Leptospira alexanderi serovar Manhao 3 str. L 60. Proteins placed by automatic annotation (unreviewed entries).

Other members. Genes: guaA (LEP1GSC062_3631, V6I860)

Pathway: GMP biosynthesis (purine metabolism) in Leptospira alexanderi serovar Manhao 3 str. L 60.
